DTTP biosynthesis in Oricola cellulosilytica

Class: Pyrimidine metabolism. Proteins placed by automatic annotation (unreviewed entries).

Member: thymidylate synthase (EC 2.1.1.45). Genes: thyA (E0D97_06570, A0A4R0PI23)
  dUMP + (6R)-5,10-methylene-5,6,7,8-tetrahydrofolate = 7,8-dihydrofolate + dTMP [RHEA:12104]
